Organism: Fluviibacter phosphoraccumulans. Proteins placed by automatic annotation (unreviewed entries).

Sub-pathway: GDP-L-fucose from GDP-alpha-D-mannose
Step 2 of 2: GDP-L-fucose synthase (EC 1.1.1.271). Genes: fcl (ICHIAU1_19410, A0A7R6RBG6)
  GDP-beta-L-fucose + NADP(+) = GDP-4-dehydro-alpha-D-rhamnose + NADPH + H(+) [RHEA:18885]

Pathway: GDP-L-fucose biosynthesis via de novo pathway (nucleotide-sugar biosynthesis) in Fluviibacter phosphoraccumulans.
